Organism: Devosia ginsengisoli. Proteins placed by automatic annotation (unreviewed entries).

Member: anhydro-N-acetylmuramic acid kinase (EC 2.7.1.170). Genes: anmK (FPZ08_03410, A0A5B8LQW5)
  1,6-anhydro-N-acetyl-beta-muramate + ATP + H2O = N-acetyl-D-muramate 6-phosphate + ADP + H(+) [RHEA:24952]
Member: N-acetylmuramic acid 6-phosphate etherase (EC 4.2.1.126). Genes: murQ (FPZ08_03455, A0A5B8LRM6), murQ (FPZ08_07830, A0A5B8LS21)
  N-acetyl-D-muramate 6-phosphate + H2O = N-acetyl-D-glucosamine 6-phosphate + (R)-lactate [RHEA:26410]

Pathway: peptidoglycan recycling (cell wall biogenesis) in Devosia ginsengisoli.
